L-methionine biosynthesis via salvage pathway in Tibeticola sediminis

Class: Amino-acid biosynthesis. Proteins placed by automatic annotation (unreviewed entries).

Other members. Genes: EDC62_2546 (A0A3N4UC14)
